EMBL GEMs Mycobacterium szulgai DSM 44166: Membrane Lipid Metabolism
Organism: Mycobacterium szulgai DSM 44166
50 reactions and 43 genes.
The model file names no subsystems; reactions are grouped by the subsystem or pathway that their identifiers have in BiGG, VMH, KEGG or MetaCyc, so a group may be only a fragment of its pathway.

1. Acyl-CoA dehydrogenase (butanoyl-CoA) (ACOAD1f), EC 1.3.99.3
   Butanoyl-CoA + FAD ⇌ Crotonoyl-CoA + FADH2  (cytosol)
   Genes: WP_085669486.1 or WP_085669659.1 or WP_085669662.1 or WP_085671424.1 or WP_085671428.1 or WP_085671948.1 or WP_085672203.1 or WP_085672374.1 or WP_085672633.1

2. 3-hydroxyacyl-CoA dehydratase (3-hydroxybutanoyl-CoA) (ECOAH1), EC 4.2.1.55
   (S)-3-Hydroxybutanoyl-CoA ⇌ Crotonoyl-CoA + H2O  (cytosol)
   Genes: WP_083113147.1 or WP_085669626.1 or WP_085670022.1 or WP_085670524.1 or WP_085670813.1 or WP_085672158.1 or WP_085672268.1 or WP_085672533.1 or WP_085672547.1 or WP_085673748.1

3. Acyl-CoA dehydrogenase (hexanoyl-CoA) (ACOAD2f), EC 1.3.99.3
   FAD + Hexanoyl-CoA (n-C6:0CoA) ⇌ FADH2 + Trans-Hex-2-enoyl-CoA  (cytosol)
   Genes: WP_085669486.1 or WP_085669659.1 or WP_085669662.1 or WP_085671424.1 or WP_085671428.1 or WP_085671948.1 or WP_085672203.1 or WP_085672374.1 or WP_085672633.1

4. 3-hydroxyacyl-CoA dehydratase (3-hydroxyhexanoyl-CoA) (ECOAH2), EC 4.2.1.74
   (S)-3-Hydroxyhexanoyl-CoA ⇌ H2O + Trans-Hex-2-enoyl-CoA  (cytosol)
   Genes: WP_083113147.1 or WP_085669516.1 or WP_085670022.1 or WP_085670245.1 or WP_085670524.1 or WP_085670813.1 or WP_085672158.1 or WP_085672268.1 or WP_085672533.1 or WP_085672547.1 or WP_085673748.1

5. Acyl-CoA dehydrogenase (octanoyl-CoA) (ACOAD3f), EC 1.3.99.3
   FAD + Octanoyl-CoA (n-C8:0CoA) ⇌ FADH2 + Trans-Oct-2-enoyl-CoA  (cytosol)
   Genes: WP_085669486.1 or WP_085669659.1 or WP_085669662.1 or WP_085671424.1 or WP_085671428.1 or WP_085671948.1 or WP_085672203.1 or WP_085672633.1

6. 3-hydroxyacyl-CoA dehydratase (3-hydroxyoctanoyl-CoA) (ECOAH3), EC 4.2.1.74
   (S)-3-Hydroxyoctanoyl-CoA ⇌ H2O + Trans-Oct-2-enoyl-CoA  (cytosol)
   Genes: WP_083113147.1 or WP_085669516.1 or WP_085670022.1 or WP_085670245.1 or WP_085670524.1 or WP_085670813.1 or WP_085672158.1 or WP_085672268.1 or WP_085672533.1 or WP_085672547.1 or WP_085673748.1

7. Acyl-CoA dehydrogenase (dodecanoyl-CoA) (ACOAD5f), EC 1.3.99.3
   Dodecanoyl-CoA (n-C12:0CoA) + FAD → Trans-Dodec-2-enoyl-CoA + FADH2  (cytosol)
   Genes: WP_085669486.1 or WP_085669659.1 or WP_085669662.1 or WP_085671424.1 or WP_085671428.1 or WP_085671948.1 or WP_085672203.1 or WP_085672633.1

8. 3-hydroxyacyl-CoA dehydratase (3-hydroxydodecanoyl-CoA) (ECOAH5), EC 4.2.1.74
   (S)-3-Hydroxydodecanoyl-CoA ⇌ Trans-Dodec-2-enoyl-CoA + H2O  (cytosol)
   Genes: WP_083113147.1 or WP_085670022.1 or WP_085670524.1 or WP_085670813.1 or WP_085672158.1 or WP_085672268.1 or WP_085672533.1 or WP_085672547.1 or WP_085673748.1

9. Acyl-CoA dehydrogenase (tetradecanoyl-CoA) (ACOAD6f), EC 1.3.99.3
   FAD + Tetradecanoyl-CoA (n-C14:0CoA) ⇌ FADH2 + Trans-Tetradec-2-enoyl-CoA  (cytosol)
   Genes: WP_085669486.1 or WP_085669659.1 or WP_085669662.1 or WP_085671424.1 or WP_085671428.1 or WP_085671948.1 or WP_085672203.1 or WP_085672633.1

10. 3-cis-2-trans-enoyl-CoA isomerase (CTECOAI6), EC 5.3.3.8
   Tetradecenoyl-CoA (n-C14:1CoA) ⇌ Trans-Tetradec-2-enoyl-CoA  (cytosol)
   Genes: WP_083113147.1 or WP_085670022.1 or WP_085670813.1 or WP_085672158.1 or WP_085672533.1 or WP_085672547.1 or WP_085673748.1

11. 3-hydroxyacyl-CoA dehydratase (3-hydroxytetradecanoyl-CoA) (ECOAH6), EC 4.2.1.74
   (S)-3-Hydroxytetradecanoyl-CoA ⇌ H2O + Trans-Tetradec-2-enoyl-CoA  (cytosol)
   Genes: WP_083113147.1 or WP_085669516.1 or WP_085670022.1 or WP_085670245.1 or WP_085670524.1 or WP_085670813.1 or WP_085672158.1 or WP_085672268.1 or WP_085672533.1 or WP_085672547.1 or WP_085673748.1

12. Acyl-CoA dehydrogenase (octadecanoyl-CoA) (ACOAD8f)
   FAD + Stearoyl-CoA (n-C18:0CoA) ⇌ FADH2 + Trans-Octadec-2-enoyl-CoA  (cytosol)
   Genes: WP_085669486.1 or WP_085669659.1 or WP_085669662.1 or WP_085671424.1 or WP_085671428.1 or WP_085671948.1 or WP_085672203.1 or WP_085672633.1

13. 3-cis-2-trans-enoyl-CoA isomerase (CTECOAI8), EC 5.3.3.8
   Octadecenoyl-CoA (n-C18:1CoA) ⇌ Trans-Octadec-2-enoyl-CoA  (cytosol)
   Genes: WP_083113147.1 or WP_085670022.1 or WP_085670813.1 or WP_085672158.1 or WP_085672533.1 or WP_085672547.1 or WP_085673748.1

14. 3-hydroxyacyl-CoA dehydratase (3-hydroxyoctadecanoyl-CoA) (ECOAH8), EC 4.2.1.134
   (S)-3-Hydroxyoctadecanoyl-CoA ⇌ H2O + Trans-Octadec-2-enoyl-CoA  (cytosol)
   Genes: WP_083113147.1 or WP_085670022.1 or WP_085670813.1 or WP_085672158.1 or WP_085672268.1 or WP_085672533.1 or WP_085672547.1 or WP_085673748.1

15. 3-cis-2-trans-enoyl-CoA isomerase (CTECOAI7), EC 5.3.3.8
   Hexadecenoyl-CoA (n-C16:1CoA) ⇌ Trans-Hexadec-2-enoyl-CoA  (cytosol)
   Genes: WP_083113147.1 or WP_085670022.1 or WP_085670813.1 or WP_085672158.1 or WP_085672533.1 or WP_085672547.1 or WP_085673748.1

16. Acyl-CoA dehydrogenase (hexadecanoyl-CoA) (ACOAD7f), EC 1.3.99.3
   FAD + Palmitoyl-CoA (n-C16:0CoA) ⇌ FADH2 + Trans-Hexadec-2-enoyl-CoA  (cytosol)
   Genes: WP_085669486.1 or WP_085669659.1 or WP_085669662.1 or WP_085671424.1 or WP_085671428.1 or WP_085671948.1 or WP_085672203.1 or WP_085672633.1

17. 3-hydroxyacyl-CoA dehydratase (3-hydroxyhexadecanoyl-CoA) (ECOAH7), EC 4.2.1.74
   (S)-3-Hydroxyhexadecanoyl-CoA ⇌ H2O + Trans-Hexadec-2-enoyl-CoA  (cytosol)
   Genes: WP_083113147.1 or WP_085669516.1 or WP_085670022.1 or WP_085670245.1 or WP_085670524.1 or WP_085670813.1 or WP_085672158.1 or WP_085672268.1 or WP_085672533.1 or WP_085672547.1 or WP_085673748.1

18. Acetyl-CoA C-acetyltransferase (ACACT1r), EC 2.3.1.9
   2 Acetyl-CoA ⇌ Acetoacetyl-CoA + CoA  (cytosol)
   Genes: WP_085668600.1 or WP_085669375.1 or WP_085670521.1 or WP_085670760.1 or WP_085671368.1 or WP_085671426.1 or WP_085672202.1 or WP_085673810.1

19. 3-hydroxyacyl-CoA dehydrogenase (acetoacetyl-CoA) (HACD1), EC 1.1.1.35
   Acetoacetyl-CoA + H+ + NADH ⇌ (S)-3-Hydroxybutanoyl-CoA + NAD+  (cytosol)
   Genes: WP_085669757.1 or WP_085672268.1

20. 3-hydroxyacyl-CoA dehydrogenase (acetoacetyl-CoA) (HACD1i), EC 1.1.1.35
   (S)-3-Hydroxybutanoyl-CoA + NAD+ → Acetoacetyl-CoA + H+ + NADH  (cytosol)
   Genes: WP_083115772.1 or WP_085672268.1

21. 3-ketoacyl-CoA thiolase (KAT1), EC 2.3.1.9
   Acetoacetyl-CoA + CoA → 2 Acetyl-CoA  (cytosol)
   Genes: WP_085670521.1 or WP_085671368.1 or WP_085672202.1

22. Acetyl-CoA C-acyltransferase (butanoyl-CoA) (r) (ACACT2r), EC 2.3.1.9
   Acetyl-CoA + Butanoyl-CoA ⇌ 3-Oxohexanoyl-CoA + CoA  (cytosol)
   Genes: WP_085670521.1 or WP_085670760.1 or WP_085671368.1 or WP_085671426.1 or WP_085672202.1

23. 3-hydroxyacyl-CoA dehydrogenase (3-oxohexanoyl-CoA) (HACD2), EC 1.1.1.35
   3-Oxohexanoyl-CoA + H+ + NADH ⇌ (S)-3-Hydroxyhexanoyl-CoA + NAD+  (cytosol)
   Genes: WP_085669757.1 or WP_085672268.1

24. 3-hydroxyacyl-CoA dehydrogenase (3-oxohexanoyl-CoA) (HACD2i), EC 1.1.1.35
   (S)-3-Hydroxyhexanoyl-CoA + NAD+ → 3-Oxohexanoyl-CoA + H+ + NADH  (cytosol)
   Genes: WP_083115772.1 or WP_085672268.1

25. Acetyl-CoA C-acyltransferase (hexanoyl-CoA) (r) (ACACT3r), EC 2.3.1.9
   Acetyl-CoA + Hexanoyl-CoA (n-C6:0CoA) ⇌ 3-Oxooctanoyl-CoA + CoA  (cytosol)
   Genes: WP_085670521.1 or WP_085670760.1 or WP_085671368.1 or WP_085671426.1 or WP_085672202.1

26. 3-hydroxyacyl-CoA dehydrogenase (3-oxooctanoyl-CoA) (HACD3), EC 1.1.1.35
   3-Oxooctanoyl-CoA + H+ + NADH ⇌ (S)-3-Hydroxyoctanoyl-CoA + NAD+  (cytosol)
   Genes: WP_085669757.1 or WP_085672268.1

27. 3-hydroxyacyl-CoA dehydrogenase (3-oxooctanoyl-CoA) (HACD3i), EC 1.1.1.35
   (S)-3-Hydroxyoctanoyl-CoA + NAD+ → 3-Oxooctanoyl-CoA + H+ + NADH  (cytosol)
   Genes: WP_083115772.1 or WP_085672268.1

28. Acetyl-CoA C-acyltransferase (octanoyl-CoA) (r) (ACACT4r), EC 2.3.1.9
   Acetyl-CoA + Octanoyl-CoA (n-C8:0CoA) ⇌ 3-Oxodecanoyl-CoA + CoA  (cytosol)
   Genes: WP_085670521.1 or WP_085670760.1 or WP_085671368.1 or WP_085671426.1 or WP_085672202.1

29. 3-hydroxyacyl-CoA dehydrogenase (3-oxodecanoyl-CoA) (HACD4), EC 1.1.1.35
   3-Oxodecanoyl-CoA + H+ + NADH ⇌ (S)-3-Hydroxydecanoyl-CoA + NAD+  (cytosol)
   Genes: WP_085669757.1 or WP_085672268.1

30. 3-hydroxyacyl-CoA dehydratase (3-hydroxydecanoyl-CoA) (ECOAH4), EC 4.2.1.74
   (S)-3-Hydroxydecanoyl-CoA ⇌ Trans-Dec-2-enoyl-CoA + H2O  (cytosol)
   Genes: WP_083113147.1 or WP_085669516.1 or WP_085670022.1 or WP_085670245.1 or WP_085670524.1 or WP_085670813.1 or WP_085672158.1 or WP_085672268.1 or WP_085672533.1 or WP_085672547.1 or WP_085673748.1

31. Acyl-CoA dehydrogenase (decanoyl-CoA) (ACOAD4f), EC 1.3.99.3
   Decanoyl-CoA (n-C10:0CoA) + FAD ⇌ Trans-Dec-2-enoyl-CoA + FADH2  (cytosol)
   Genes: WP_085669486.1 or WP_085669659.1 or WP_085669662.1 or WP_085671424.1 or WP_085671428.1 or WP_085671948.1 or WP_085672203.1 or WP_085672633.1

32. 3-hydroxyacyl-CoA dehydrogenase (3-oxodecanoyl-CoA) (HACD4i), EC 1.1.1.35
   (S)-3-Hydroxydecanoyl-CoA + NAD+ → 3-Oxodecanoyl-CoA + H+ + NADH  (cytosol)
   Genes: WP_083115772.1 or WP_085672268.1

33. Acetyl-CoA C-acyltransferase (dodecanoyl-CoA) (r) (ACACT6r), EC 2.3.1.9
   Acetyl-CoA + Dodecanoyl-CoA (n-C12:0CoA) ⇌ 3-Oxotetradecanoyl-CoA + CoA  (cytosol)
   Genes: WP_085670521.1 or WP_085670760.1 or WP_085671368.1 or WP_085671426.1 or WP_085672202.1

34. 3-hydroxyacyl-CoA dehydrogenase (3-oxotetradecanoyl-CoA) (HACD6), EC 1.1.1.35
   3-Oxotetradecanoyl-CoA + H+ + NADH ⇌ (S)-3-Hydroxytetradecanoyl-CoA + NAD+  (cytosol)
   Genes: WP_085669757.1 or WP_085672268.1

35. 3-hydroxyacyl-CoA dehydrogenase (3-oxotetradecanoyl-CoA) (HACD6i), EC 1.1.1.35
   (S)-3-Hydroxytetradecanoyl-CoA + NAD+ → 3-Oxotetradecanoyl-CoA + H+ + NADH  (cytosol)
   Genes: WP_083115772.1 or WP_085672268.1

36. Acetyl-CoA C-acyltransferase (tetradecanoyl-CoA) (r) (ACACT7r), EC 2.3.1.9
   Acetyl-CoA + Tetradecanoyl-CoA (n-C14:0CoA) ⇌ 3-Oxohexadecanoyl-CoA + CoA  (cytosol)
   Genes: WP_085670521.1 or WP_085670760.1 or WP_085671368.1 or WP_085671426.1 or WP_085672202.1

37. 3-hydroxyacyl-CoA dehydrogenase (3-oxohexadecanoyl-CoA) (HACD7), EC 1.1.1.35
   3-Oxohexadecanoyl-CoA + H+ + NADH ⇌ (S)-3-Hydroxyhexadecanoyl-CoA + NAD+  (cytosol)
   Genes: WP_085669757.1 or WP_085672268.1

38. 3-hydroxyacyl-CoA dehydrogenase (3-oxohexadecanoyl-CoA) (HACD7i), EC 1.1.1.35
   (S)-3-Hydroxyhexadecanoyl-CoA + NAD+ → 3-Oxohexadecanoyl-CoA + H+ + NADH  (cytosol)
   Genes: WP_083115772.1 or WP_085672268.1

39. Acetyl-CoA acyltransferase (hexadecanoyl-CoA), (r) (ACACT8r)
   3-Oxooctadecanoyl-CoA + CoA ⇌ Acetyl-CoA + Palmitoyl-CoA (n-C16:0CoA)  (cytosol)
   Genes: WP_085670521.1 or WP_085670760.1 or WP_085671368.1 or WP_085671426.1 or WP_085672202.1

40. Acetyl-CoA carboxylase (ACCOAC), EC 6.4.1.2
   Acetyl-CoA + ATP + Bicarbonate → ADP + H+ + Malonyl-CoA + Phosphate  (cytosol)
   Genes: (WP_073876250.1 and WP_085674114.1) or (WP_085670564.1 and WP_085671675.1) or (WP_085671674.1 and WP_085671675.1)

41. Malonyl-CoA-ACP transacylase (MCOATA), EC 2.3.1.86
   Acyl carrier protein + Malonyl-CoA ⇌ CoA + Malonyl-[acyl-carrier protein]  (cytosol)
   Genes: WP_085670006.1 or WP_085672116.1

42. Fatty acid biosynthesis (n-C16:0) (C160SN)
   Acetoacetyl-ACP + 20 H+ + 6 Malonyl-[acyl-carrier protein] + 14 NADPH → 6 Acyl carrier protein + 6 CO2 + 7 H2O + 14 NADP+ + Palmitoyl-ACP (n-C16:0ACP)  (cytosol)

43. Acetyl-CoA ACP transacylase (ACOATA), EC 2.3.1.86
   Acyl carrier protein + Acetyl-CoA ⇌ Acetyl-ACP + CoA  (cytosol)
   Genes: WP_085673990.1 or WP_085673996.1 or (WP_083113548.1 and WP_085674160.1)

44. Beta-ketoacyl-ACP synthase (KAS14), EC 2.3.1.86
   Acetyl-ACP + H+ + Malonyl-[acyl-carrier protein] → Acyl carrier protein + Acetoacetyl-ACP + CO2  (cytosol)
   Genes: WP_085671590.1

45. Beta-ketoacyl-ACP synthase (2) (KAS15), EC 2.3.1.180
   Acetyl-CoA + H+ + Malonyl-[acyl-carrier protein] → Acetoacetyl-ACP + CO2 + CoA  (cytosol)
   Genes: WP_085673996.1 or WP_085674160.1

46. Acetyl-CoA C-acyltransferase (decanoyl-CoA) (r) (ACACT5r), EC 2.3.1.9
   3-Oxododecanoyl-CoA + CoA → Acetyl-CoA + Decanoyl-CoA (n-C10:0CoA)  (cytosol)
   Genes: WP_085670521.1 or WP_085670760.1 or WP_085671368.1 or WP_085671426.1 or WP_085672202.1

47. 3-hydroxyacyl-CoA dehydrogenase (3-oxododecanoyl-CoA) (HACD5), EC 1.1.1.35
   3-Oxododecanoyl-CoA + H+ + NADH ⇌ (S)-3-Hydroxydodecanoyl-CoA + NAD+  (cytosol)
   Genes: WP_085669757.1 or WP_085672268.1

48. 3-hydroxyacyl-CoA dehydrogenase (3-oxododecanoyl-CoA) (HACD5i), EC 1.1.1.35
   (S)-3-Hydroxydodecanoyl-CoA + NAD+ → 3-Oxododecanoyl-CoA + H+ + NADH  (cytosol)
   Genes: WP_083115772.1 or WP_085672268.1

49. 3-hydroxyacyl-CoA dehydrogenase (3-oxooctadecanoyl-CoA), peroxisomal (HACD8), EC 1.1.1.35
   3-Oxooctadecanoyl-CoA + H+ + NADH ⇌ (S)-3-Hydroxyoctadecanoyl-CoA + NAD+  (cytosol)
   Genes: WP_085669757.1 or WP_085672268.1

50. 3-hydroxyacyl-CoA dehydrogenase (3-oxooctadecanoyl-CoA) (HACD8i), EC 1.1.1.35
   (S)-3-Hydroxyoctadecanoyl-CoA + NAD+ → 3-Oxooctadecanoyl-CoA + H+ + NADH  (cytosol)
   Genes: WP_085672268.1

Genes: WP_085668600.1, WP_085669375.1, WP_085670521.1, WP_085670760.1, WP_085671368.1, WP_085671426.1, WP_085672202.1, WP_085673810.1, WP_073876250.1, WP_085674114.1, WP_085670564.1, WP_085671675.1, WP_085671674.1, WP_085669486.1, WP_085669659.1, WP_085669662.1, WP_085671424.1, WP_085671428.1, WP_085671948.1, WP_085672203.1, WP_085672374.1, WP_085672633.1, WP_085673990.1, WP_085673996.1, WP_083113548.1, WP_085674160.1, WP_083113147.1, WP_085670022.1, WP_085670813.1, WP_085672158.1, WP_085672533.1, WP_085672547.1, WP_085673748.1, WP_085669626.1, WP_085670524.1, WP_085672268.1, WP_085669516.1, WP_085670245.1, WP_085669757.1, WP_083115772.1, WP_085671590.1, WP_085670006.1, WP_085672116.1